Organism: Saccharothrix saharensis. Proteins placed by automatic annotation (unreviewed entries).

Member: glutamate--cysteine ligase (EC 6.3.2.2). Genes: egtA (FHX81_7132, A0A543JP85)
  L-cysteine + L-glutamate + ATP = gamma-L-glutamyl-L-cysteine + ADP + phosphate + H(+) [RHEA:13285]
Member: L-histidine N(alpha)-methyltransferase (EC 2.1.1.44). Genes: egtD (FHX81_7135, A0A543JPB7)
  L-histidine + 3 S-adenosyl-L-methionine = hercynine + 3 S-adenosyl-L-homocysteine + 3 H(+) [RHEA:38471]
Member: gamma-glutamyl hercynylcysteine S-oxide synthase (EC 1.14.99.50). Genes: egtB (FHX81_7133, A0A543JPG5)
  gamma-L-glutamyl-L-cysteine + hercynine + O2 = gamma-L-glutamyl-hercynylcysteine S-oxide + H2O [RHEA:42672]
Member: gamma-glutamyl hercynylcysteine S-oxide hydrolase (EC 3.5.1.118). Genes: egtC (FHX81_7134, A0A543JPB0)
  gamma-L-glutamyl-hercynylcysteine S-oxide + H2O = S-(hercyn-2-yl)-L-cysteine S-oxide + L-glutamate [RHEA:42684]
Member: hercynylcysteine S-oxide lyase (EC 4.4.1.36). Genes: egtE (FHX81_6038, A0A543JL74)
  S-(hercyn-2-yl)-L-cysteine S-oxide + AH2 + H(+) = ergothioneine + pyruvate + A + NH4(+) [RHEA:42688]

Pathway: ergothioneine biosynthesis (amino-acid biosynthesis) in Saccharothrix saharensis.
